Organism: Rattus norvegicus (translated from human by orthology)

Regulation collected from pathway and interaction resources:
A0A0G2JSI8 regulates transcription of [this gene product] [HTRIdb; PMID 20610535]
E2f4 regulates transcription of [this gene product] [HTRIdb; PMID 17531812]
Foxp3 regulates transcription of [this gene product] [HTRIdb; PMID 20554955]
Myc (Myc proto-oncogene protein) induces transcription of [this gene product] [DoRothEA-A, HTRI, HTRIdb, RegNetwork, TRED, DoRothEA confidence A; PMID 12695333]
Binding partners, no direction known: Pex16 [HINT, HuRI, IntAct, SPIKE; PMID 16280322, 38225382, 32296183, 17145710]

Target: Pex3
Identifier: A0A8I6AUP3